Organism: Paenibacillus monticola. Proteins placed by automatic annotation (unreviewed entries).

Sub-pathway: isopentenyl diphosphate from 1-deoxy-D-xylulose 5-phosphate
Step 1 of 6: 1-deoxy-D-xylulose-5-phosphate reductoisomerase (EC 1.1.1.267). Genes: dxr (GJB61_17750, A0A7X2H7F8)
  2-C-methyl-D-erythritol 4-phosphate + NADP(+) = 1-deoxy-D-xylulose 5-phosphate + NADPH + H(+) [RHEA:13717]
Step 2 of 6: 2-C-methyl-D-erythritol 4-phosphate cytidylyltransferase (EC 2.7.7.60). Genes: ispD (GJB61_29805, A0A7X2HCM8)
  2-C-methyl-D-erythritol 4-phosphate + CTP + H(+) = 4-CDP-2-C-methyl-D-erythritol + diphosphate [RHEA:13429]
Step 3 of 6: 4-(cytidine 5'-diphospho)-2-C-methyl-D-erythritol kinase (EC 2.7.1.148). Genes: ispE (GJB61_30230, A0A7X2HBS3)
  4-CDP-2-C-methyl-D-erythritol + ATP = 4-CDP-2-C-methyl-D-erythritol 2-phosphate + ADP + H(+) [RHEA:18437]
Step 4 of 6: 2-C-methyl-D-erythritol 2,4-cyclodiphosphate synthase (EC 4.6.1.12). Genes: ispF (GJB61_29800, A0A7X2HBM7)
  4-CDP-2-C-methyl-D-erythritol 2-phosphate = 2-C-methyl-D-erythritol 2,4-cyclic diphosphate + CMP [RHEA:23864]
Step 5 of 6: (E)-4-hydroxy-3-methylbut-2-enyl-diphosphate synthase (flavodoxin) (EC 1.17.7.3). Genes: ispG (GJB61_24795, A0A7X2H9X7)
  (2E)-4-hydroxy-3-methylbut-2-enyl diphosphate + oxidized [flavodoxin] + H2O + 2 H(+) = 2-C-methyl-D-erythritol 2,4-cyclic diphosphate + reduced [flavodoxin] [RHEA:43604]
Step 6 of 6: 4-hydroxy-3-methylbut-2-enyl diphosphate reductase (EC 1.17.7.4). Genes: ispH (GJB61_23045, A0A7X2L3X4)
  isopentenyl diphosphate + 2 oxidized [2Fe-2S]-[ferredoxin] + H2O = (2E)-4-hydroxy-3-methylbut-2-enyl diphosphate + 2 reduced [2Fe-2S]-[ferredoxin] + 2 H(+) [RHEA:24488]
  dimethylallyl diphosphate + 2 oxidized [2Fe-2S]-[ferredoxin] + H2O = (2E)-4-hydroxy-3-methylbut-2-enyl diphosphate + 2 reduced [2Fe-2S]-[ferredoxin] + 2 H(+) [RHEA:24825]

Pathway: isopentenyl diphosphate biosynthesis via DXP pathway (isoprenoid biosynthesis) in Paenibacillus monticola.
